Organism: Trifolium pratense
Source: MapMan bin assignment (PLAZA 5.0)

Genes assigned to this bin (1):
- TPR.G38203

MapMan bin: Multi-process regulation > G-protein-dependent signalling > heterotrimeric G-protein complex > component beta
Identifier: 27.9.2.3
Parent bin: Multi-process regulation > G-protein-dependent signalling > heterotrimeric G-protein complex
